Other types of O-glycan biosynthesis - Galendromus occidentalis (western predatory mite)
KEGG pathway goe00514
Organism: Galendromus occidentalis (western predatory mite) (Eukaryotes > Animals > other Arthropods > Chelicerates)
Derived from the reference map by orthology, which does not show that the pathway is active here.
Class: Metabolism > Glycan biosynthesis and metabolism

O-linked glycosylation is the attachment of monosaccharides to the hydroxyl groups of amino acids, mostly serine and threonine, and is found in eukaryotes, archaea and bacteria. O-glycans exhibit diverse types of modifications where the innermost monosaccharide is N-acetylgalactosamine (map00512), mannose in mammals (map00515), and others (this map) including N-acetylglucosamine, fucose, glucose, galactose, mannose in yeast and arabinose in plants.

Reactions
UDP-alpha-D-galactose + Procollagen 5-hydroxy-L-lysine <=> UDP + 5-(D-Galactosyloxy)-L-lysine-procollagen (R03380, EC 2.4.1.50). Catalysed by collagen beta-1,O-galactosyltransferase: 100907537.
UDP-N-acetyl-D-galactosamine + [Protein]-L-serine <=> UDP + Tn antigen (R05907, EC 2.4.1.41). Catalysed by polypeptide N-acetylgalactosaminyltransferase: Pgant6 (100902628), 100903470, Pgant5 (100905732), 100906168, 100906496, 100908042, 100908043, 100909279.
UDP-D-galactose + Tn antigen <=> UDP + Thomsen-Friedenreich antigen (R05908, EC 2.4.1.122). Catalysed by glycoprotein-N-acetylgalactosamine 3-beta-galactosyltransferase: 100897749, 100901588, 100906779.
Dolichyl phosphate D-mannose + [Protein]-L-serine <=> Dolichyl phosphate + G13027 (R07620, EC 2.4.1.109). Catalysed by dolichyl-phosphate-mannose-protein mannosyltransferase: rt (100908144), tw (100908933).
GDP-L-fucose + [Protein]-L-serine <=> GDP + G13052 (R09295, EC 2.4.1.221). Catalysed by peptide-O-fucosyltransferase: O-fut1 (100900689), O-fut2 (100908261).
UDP-N-acetyl-D-glucosamine + G13052 <=> UDP + G13053 (R09296, EC 2.4.1.222). Catalysed by fringe: 100906383, 100907336.
UDP-N-acetyl-D-glucosamine + [Protein]-L-serine <=> UDP + G12573 (R09304, EC 2.4.1.255). Catalysed by protein O-GlcNAc transferase: sxc (100906916); EGF domain-specific O-GlcNAc transferase: Eogt (100904951).
UDP-D-glucose + [Protein]-L-serine <=> UDP + G13051 (R09315, EC 2.4.1.376). Catalysed by EGF-domain serine glucosyl/xylosyltransferase: 100902556.
UDP-D-xylose + G03532 <=> UDP + G10913 (R12637, EC 2.4.2.62). Catalysed by xylosyl alpha-1,3-xylosyltransferase: 100903128, 100903417.
